NAD(+) biosynthesis in Novispirillum itersonii

Class: Cofactor biosynthesis. Proteins placed by automatic annotation (unreviewed entries).

Sub-pathway: iminoaspartate from L-aspartate (oxidase route)
Step 1 of 1: L-aspartate oxidase (EC 1.4.3.16). Genes: FHS48_002954 (A0A7X0DN09)
  L-aspartate + O2 = iminosuccinate + H2O2 [RHEA:25876]

Sub-pathway: nicotinate D-ribonucleotide from nicotinate
Step 1 of 1: nicotinate phosphoribosyltransferase (EC 6.3.4.21). Genes: pncB (FHS48_001437, A0A7W9ZG72)
  5-phospho-alpha-D-ribose 1-diphosphate + nicotinate + ATP + H2O = nicotinate beta-D-ribonucleotide + ADP + phosphate + diphosphate [RHEA:36163]

Sub-pathway: quinolinate from L-kynurenine
Step 2 of 3: kynureninase (EC 3.7.1.3). Genes: kynU (FHS48_002636, A0A7W9ZJ42)
  L-kynurenine + H2O = anthranilate + L-alanine + H(+) [RHEA:16813]
  3-hydroxy-L-kynurenine + H2O = 3-hydroxyanthranilate + L-alanine + H(+) [RHEA:25143]

Sub-pathway: nicotinate D-ribonucleotide from quinolinate
Step 1 of 1: nicotinate-nucleotide diphosphorylase (carboxylating) (EC 2.4.2.19). Genes: FHS48_002955 (A0A7X0DMX5)
  nicotinate beta-D-ribonucleotide + CO2 + diphosphate = quinolinate + 5-phospho-alpha-D-ribose 1-diphosphate + 2 H(+) [RHEA:12733]

Sub-pathway: deamido-NAD(+) from nicotinate D-ribonucleotide
Step 1 of 1: nicotinate-nucleotide adenylyltransferase (EC 2.7.7.18). Genes: nadD (FHS48_003499, A0A7W9ZKA0)
  nicotinate beta-D-ribonucleotide + ATP + H(+) = deamido-NAD(+) + diphosphate [RHEA:22860]

Sub-pathway: NAD(+) from deamido-NAD(+) (L-Gln route)
Step 1 of 1: NAD(+) synthase (glutamine-hydrolyzing) (EC 6.3.5.1). Genes: nadE (FHS48_002566, A0A7W9ZGL8)
  deamido-NAD(+) + L-glutamine + ATP + H2O = L-glutamate + AMP + diphosphate + NAD(+) + H(+) [RHEA:24384]

Not placed at a step:
Other members. Genes: FHS48_002953 (A0A7W9ZJR8)
